# Inositol phosphate metabolism - Caenorhabditis briggsae (nematode)
KEGG pathway cbr00562
Organism: Caenorhabditis briggsae (nematode) (Eukaryotes > Animals > other Ecdysozoa > Nematodes)
Genes are placed on KEGG's reference pathway by orthology. The organism may not use every step.
Class: Metabolism > Carbohydrate metabolism

Inositol phosphate metabolism, PI=> PIP2 => Ins(1,4,5)P3 => Ins(1,3,4,5)P4 (module M00130, complete in this genome)
Step 1: 1-Phosphatidyl-D-myo-inositol => 1-Phosphatidyl-1D-myo-inositol 4-phosphate. ATP + 1-Phosphatidyl-D-myo-inositol <=> ADP + 1-Phosphatidyl-1D-myo-inositol 4-phosphate (R03361, EC 2.7.1.67). Catalysed by phosphatidylinositol 4-kinase A: CBG_03566; phosphatidylinositol 4-kinase type 2: CBG_06673, CBG_14577; phosphatidylinositol 4-kinase B: CBG_08090.
Step 2: 1-Phosphatidyl-1D-myo-inositol 4-phosphate => 1-Phosphatidyl-D-myo-inositol 4,5-bisphosphate. ATP + 1-Phosphatidyl-1D-myo-inositol 4-phosphate <=> ADP + 1-Phosphatidyl-D-myo-inositol 4,5-bisphosphate (R03469, EC 2.7.1.68). Catalysed by 1-phosphatidylinositol-4-phosphate 5-kinase: Cbr-ppk-1 (CBG_12324), Cbr-ppk-3 (CBG_16921).
Step 3: 1-Phosphatidyl-D-myo-inositol 4,5-bisphosphate => D-myo-Inositol 1,4,5-trisphosphate. 1-Phosphatidyl-D-myo-inositol 4,5-bisphosphate + H2O <=> D-myo-Inositol 1,4,5-trisphosphate + 1,2-Diacyl-sn-glycerol (R03435, EC 3.1.4.11). Catalysed by phosphatidylinositol phospholipase C, gamma-1: Cbr-plc-3 (CBG_18715); phosphatidylinositol phospholipase C, delta: Cbr-plc-4 (CBG_05896); phosphatidylinositol phospholipase C, beta: Cbr-egl-8 (CBG_06373); phosphatidylinositol phospholipase C, epsilon: Cbr-plc-1 (CBG_17587).
Step 4: D-myo-Inositol 1,4,5-trisphosphate => 1D-myo-Inositol 1,3,4,5-tetrakisphosphate. ATP + D-myo-Inositol 1,4,5-trisphosphate <=> ADP + 1D-myo-Inositol 1,3,4,5-tetrakisphosphate (R03433, EC 2.7.1.127). Catalysed by 1D-myo-inositol-triphosphate 3-kinase: Cbr-lfe-2 (CBG_10794).

Inositol phosphate metabolism, Ins(1,3,4,5)P4 => Ins(1,3,4)P3 => myo-inositol (module M00131, partly present)
Step 1: 1D-myo-Inositol 1,3,4,5-tetrakisphosphate => 1D-myo-Inositol 1,3,4-trisphosphate. 1D-myo-Inositol 1,3,4,5-tetrakisphosphate + H2O <=> 1D-myo-Inositol 1,3,4-trisphosphate + Orthophosphate (R03430, EC 3.1.3.56). Catalysed by inositol polyphosphate 5-phosphatase INPP5A: Cbr-ipp-5 (CBG_14816).
Step 2: 1D-myo-Inositol 1,3,4-trisphosphate => D-myo-Inositol 3,4-bisphosphate. Reaction R03427. No gene is listed for this step.
Step 3: D-myo-Inositol 3,4-bisphosphate => 1D-myo-Inositol 3-phosphate. Reaction R04372. No gene is listed for this step.
Step 4: 1D-myo-Inositol 3-phosphate => myo-Inositol. 1D-myo-Inositol 3-phosphate + H2O <=> myo-Inositol + Orthophosphate (R01187, EC 3.1.3.25). Catalysed by myo-inositol-1(or 4)-monophosphatase: Cbr-ttx-7 (CBG_21894).

Further reactions
- 1D-myo-Inositol 1,3,4,6-tetrakisphosphate => 1D-myo-Inositol 1,3,4,5,6-pentakisphosphate. ATP + 1D-myo-Inositol 1,3,4,6-tetrakisphosphate <=> ADP + 1D-myo-Inositol 1,3,4,5,6-pentakisphosphate (R03478, EC 2.7.1.140). Catalysed by inositol-polyphosphate multikinase: CBG_13522.
- 1-Phosphatidyl-D-myo-inositol => Inositol 1-phosphate. 1-Phosphatidyl-D-myo-inositol + H2O <=> Inositol 1-phosphate + 1,2-Diacyl-sn-glycerol (R03332, EC 3.1.4.11). Catalysed by phosphatidylinositol phospholipase C, gamma-1: Cbr-plc-3; phosphatidylinositol phospholipase C, delta: Cbr-plc-4; phosphatidylinositol phospholipase C, beta: Cbr-egl-8; phosphatidylinositol phospholipase C, epsilon: Cbr-plc-1.
- Inositol 1-phosphate => myo-Inositol. Inositol 1-phosphate + H2O <=> myo-Inositol + Orthophosphate (R01185, EC 3.1.3.25). Catalysed by myo-inositol-1(or 4)-monophosphatase: Cbr-ttx-7.
- 3-Oxopropanoate => Acetyl-CoA. 3-Oxopropanoate + CoA + NAD+ <=> Acetyl-CoA + CO2 + NADH + H+ (R00705, EC 1.2.1.18, 1.2.1.27). Catalysed by malonate-semialdehyde dehydrogenase (acetylating) / methylmalonate-semialdehyde dehydrogenase: Cbr-alh-8 (CBG_03134).
- 3-Oxopropanoate => Acetyl-CoA. 3-Oxopropanoate + CoA + NADP+ <=> Acetyl-CoA + CO2 + NADPH + H+ (R00706, EC 1.2.1.18). Catalysed by malonate-semialdehyde dehydrogenase (acetylating) / methylmalonate-semialdehyde dehydrogenase: Cbr-alh-8.
- Glycerone phosphate => D-Glyceraldehyde 3-phosphate. D-Glyceraldehyde 3-phosphate <=> Glycerone phosphate (R01015, EC 5.3.1.1). Catalysed by triosephosphate isomerase (TIM): Cbr-tpi-1 (CBG_21017).
- myo-Inositol => D-Glucuronate. myo-Inositol + Oxygen <=> D-Glucuronate + H2O (R01184, EC 1.13.99.1). Catalysed by inositol oxygenase: CBG_10559.
- myo-Inositol => 1-Phosphatidyl-D-myo-inositol. CDP-diacylglycerol + myo-Inositol <=> CMP + 1-Phosphatidyl-D-myo-inositol (R01802, EC 2.7.8.11). Catalysed by CDP-diacylglycerol--inositol 3-phosphatidyltransferase: Cbr-pisy-1 (CBG_08048).
- 1-Phosphatidyl-D-myo-inositol => 1-Phosphatidyl-1D-myo-inositol 3-phosphate. ATP + 1-Phosphatidyl-D-myo-inositol <=> ADP + 1-Phosphatidyl-1D-myo-inositol 3-phosphate (R03362, EC 2.7.1.137, 2.7.1.154). Catalysed by phosphatidylinositol 3-kinase: Cbr-vps-34 (CBG_22101); phosphatidylinositol-4-phosphate 3-kinase: Cbr-piki-1 (CBG_07670).
- 1-Phosphatidyl-D-myo-inositol 4,5-bisphosphate => 1-Phosphatidyl-1D-myo-inositol 4-phosphate. 1-Phosphatidyl-D-myo-inositol 4,5-bisphosphate + H2O <=> 1-Phosphatidyl-1D-myo-inositol 4-phosphate + Orthophosphate (R04404, EC 3.1.3.36). Catalysed by inositol polyphosphate 5-phosphatase INPP5B/F: Cbr-ocrl-1 (CBG_03815); inositol polyphosphate 5-phosphatase INPP5E: CBG_17633; synaptojanin: Cbr-unc-26 (CBG_01799).
- 1-Phosphatidyl-1D-myo-inositol 4-phosphate => 1-Phosphatidyl-1D-myo-inositol 3,4-bisphosphate. ATP + 1-Phosphatidyl-1D-myo-inositol 4-phosphate <=> ADP + 1-Phosphatidyl-1D-myo-inositol 3,4-bisphosphate (R05795, EC 2.7.1.154). Catalysed by phosphatidylinositol-4-phosphate 3-kinase: Cbr-piki-1.
- 1-Phosphatidyl-1D-myo-inositol 3,5-bisphosphate => 1-Phosphatidyl-1D-myo-inositol 5-phosphate. 1-Phosphatidyl-1D-myo-inositol 3,5-bisphosphate + H2O <=> 1-Phosphatidyl-1D-myo-inositol 5-phosphate + Orthophosphate (R10928, EC 3.1.3.95). Catalysed by myotubularin-related protein 1/2: Cbr-mtm-1 (CBG_10832), CBG_22220; myotubularin-related protein 3/4: Cbr-mtm-3 (CBG_09227); myotubularin-related protein 6/7/8: Cbr-mtm-6 (CBG_24732).
- 1-Phosphatidyl-1D-myo-inositol 5-phosphate => 1-Phosphatidyl-D-myo-inositol 4,5-bisphosphate. ATP + 1-Phosphatidyl-1D-myo-inositol 5-phosphate <=> ADP + 1-Phosphatidyl-D-myo-inositol 4,5-bisphosphate (R05803, EC 2.7.1.149). Catalysed by 1-phosphatidylinositol-5-phosphate 4-kinase: Cbr-ppk-2 (CBG_15109).
- 1-Phosphatidyl-D-myo-inositol 4,5-bisphosphate => Phosphatidylinositol-3,4,5-trisphosphate. ATP + 1-Phosphatidyl-D-myo-inositol 4,5-bisphosphate <=> ADP + Phosphatidylinositol-3,4,5-trisphosphate (R04545, EC 2.7.1.153). Catalysed by phosphatidylinositol-4,5-bisphosphate 3-kinase catalytic subunit alpha/beta/delta: Cbr-age-1 (CBG_02868).
- Phosphatidylinositol-3,4,5-trisphosphate => 1-Phosphatidyl-1D-myo-inositol 3,4-bisphosphate. Phosphatidylinositol-3,4,5-trisphosphate + H2O <=> 1-Phosphatidyl-1D-myo-inositol 3,4-bisphosphate + Orthophosphate (R09827, EC 3.1.3.36). Catalysed by inositol polyphosphate 5-phosphatase INPP5B/F: Cbr-ocrl-1; inositol polyphosphate 5-phosphatase INPP5E: CBG_17633; synaptojanin: Cbr-unc-26.
- 1-Phosphatidyl-1D-myo-inositol 3,5-bisphosphate => 1-Phosphatidyl-1D-myo-inositol 3-phosphate. 1-Phosphatidyl-1D-myo-inositol 3,5-bisphosphate + H2O <=> 1-Phosphatidyl-1D-myo-inositol 3-phosphate + Orthophosphate (R12124, EC 3.1.3.-). Catalysed by phosphatidylinositol 3,5-bisphosphate 5-phosphatase: CBG_04077.
- 1-Phosphatidyl-1D-myo-inositol 4-phosphate => 1-Phosphatidyl-D-myo-inositol. 1-Phosphatidyl-1D-myo-inositol 4-phosphate + H2O <=> 1-Phosphatidyl-D-myo-inositol + Orthophosphate (R11680, EC 3.1.3.-). Catalysed by phosphatidylinositol 4-phosphatase: Cbr-sac-1 (CBG_24498); phosphatidylinositol 4-phosphatase: CBG_19771.
- D-myo-Inositol 1,4,5-trisphosphate => 1D-myo-Inositol 1,4-bisphosphate. D-myo-Inositol 1,4,5-trisphosphate + H2O <=> 1D-myo-Inositol 1,4-bisphosphate + Orthophosphate (R03394, EC 3.1.3.56). Catalysed by inositol polyphosphate 5-phosphatase INPP5A: Cbr-ipp-5.
- myo-Inositol 4-phosphate => myo-Inositol. myo-Inositol 4-phosphate + H2O <=> myo-Inositol + Orthophosphate (R01186, EC 3.1.3.25). Catalysed by myo-inositol-1(or 4)-monophosphatase: Cbr-ttx-7.
- D-myo-Inositol 1,4,5-trisphosphate => 1D-myo-Inositol 1,4,5,6-tetrakisphosphate. ATP + D-myo-Inositol 1,4,5-trisphosphate <=> ADP + 1D-myo-Inositol 1,4,5,6-tetrakisphosphate (R05800, EC 2.7.1.151). Catalysed by inositol-polyphosphate multikinase: CBG_13522.
- 1D-myo-Inositol 1,4,5,6-tetrakisphosphate => 1D-myo-Inositol 1,3,4,5,6-pentakisphosphate. ATP + 1D-myo-Inositol 1,4,5,6-tetrakisphosphate <=> ADP + 1D-myo-Inositol 1,3,4,5,6-pentakisphosphate (R05801, EC 2.7.1.151). Catalysed by inositol-polyphosphate multikinase: CBG_13522.
- Phytic acid => 1-Diphosinositol pentakisphosphate. ATP + Phytic acid <=> ADP + 1-Diphosinositol pentakisphosphate (R05799, EC 2.7.4.24). Catalysed by inositol-hexakisphosphate/diphosphoinositol-pentakisphosphate 1-kinase: CBG_14896.
- 1-Diphosinositol pentakisphosphate => 1D-myo-Inositol 1,5-bis(diphosphate) 2,3,4,6-tetrakisphosphate. ATP + 1-Diphosinositol pentakisphosphate <=> ADP + 1D-myo-Inositol 1,5-bis(diphosphate) 2,3,4,6-tetrakisphosphate (R10548, EC 2.7.4.21). Catalysed by inositol-hexakisphosphate 5-kinase: CBG_24497.
- Phytic acid => 5-PP-InsP5. ATP + Phytic acid <=> ADP + 5-PP-InsP5 (R09087, EC 2.7.4.21). Catalysed by inositol-hexakisphosphate 5-kinase: CBG_24497.
- 5-PP-InsP5 => 1D-myo-Inositol 1,5-bis(diphosphate) 2,3,4,6-tetrakisphosphate. ATP + 5-PP-InsP5 <=> ADP + 1D-myo-Inositol 1,5-bis(diphosphate) 2,3,4,6-tetrakisphosphate (R08964, EC 2.7.4.24). Catalysed by inositol-hexakisphosphate/diphosphoinositol-pentakisphosphate 1-kinase: CBG_14896.
- D-Glucose 6-phosphate <=> 1D-myo-Inositol 3-phosphate (R07324, EC 5.5.1.4). Catalysed by myo-inositol-1-phosphate synthase: Cbr-inos-1 (CBG_03142).

Modules complete in this genome
- Inositol phosphate metabolism, PI=> PIP2 => Ins(1,4,5)P3 => Ins(1,3,4,5)P4 (M00130)
